MapMan bin: Coenzyme metabolism > iron-sulfur cluster assembly machinery > plastidial SUF system > assembly phase > SUF-SE sulfur transfer complex > cysteine desulfurase activator component SUF-E2/3
Species: Gossypium hirsutum
Database: MapMan bin assignment (PLAZA 5.0)
Identifier: 7.11.1.1.2.3
Parent bin: Coenzyme metabolism > iron-sulfur cluster assembly machinery > plastidial SUF system > assembly phase > SUF-SE sulfur transfer complex

Genes assigned to this bin (5):
Gohir.A05G312450, Gohir.D07G060300, Gohir.A07G056000, Gohir.D05G314000, Gohir.A05G312500
